MapMan bin: Secondary metabolism > terpenoids > carotenoid biosynthesis > apocarotenoids > class-CCD4 carotenoid cleavage dioxygenase
Species: Setaria italica
Database: MapMan bin assignment (PLAZA 5.0)
Identifier: 9.1.6.3.2
Parent bin: Secondary metabolism > terpenoids > carotenoid biosynthesis > apocarotenoids

Genes assigned to this bin (1):
- Seita.1G288400
